Organism: Aspergillus cristatus. Proteins placed by automatic annotation (unreviewed entries).

Member: sulfate adenylyltransferase (EC 2.7.7.4); adenylyl-sulfate kinase (EC 2.7.1.25). Genes: MET3 (SI65_06330, A0A1E3BC01)
  sulfate + ATP + H(+) = adenosine 5'-phosphosulfate + diphosphate [RHEA:18133]
  adenosine 5'-phosphosulfate + ATP = 3'-phosphoadenylyl sulfate + ADP + H(+) [RHEA:24152]

Pathway: sulfate assimilation (sulfur metabolism) in Aspergillus cristatus.
